EMBL GEMs Gluconobacter morbifer G707: genome-scale metabolic model of Gluconobacter morbifer G707
Built automatically with CarveMe from the RefSeq genome (Machado et al. 2018, PMID 30192979).

The model has 1400 reactions, 1081 metabolites and 600 genes. Metabolites by compartment: cytosol 732, periplasm 199, extracellular space 150.
The model file names no subsystems; reactions are grouped by the subsystem or pathway that their identifiers have in BiGG, VMH, KEGG or MetaCyc, so a group may be only a fragment of its pathway.

Subsystems (reactions, genes):
- Exchange and demand reactions: 151, 0
- Glycerophospholipid metabolism: 116, 13
- Transport, Inner Membrane: 114, 43
- Cofactor and Prosthetic Group Biosynthesis: 104, 81
- Cell Envelope Biosynthesis: 99, 37
- Transport, Outer Membrane Porin: 76, 6
- Alternate Carbon Metabolism: 66, 48
- Nucleotide Salvage Pathway: 66, 45
- Transport: 55, 35
- Lipopolysaccharide Biosynthesis / Recycling: 52, 18
- Transport, extracellular: 41, 16
- Arginine and proline metabolism: 30, 27
- Inorganic Ion Transport and Metabolism: 28, 24
- Purine and Pyrimidine Biosynthesis: 21, 20
- Tyrosine, Tryptophan, and Phenylalanine Metabolism: 20, 24
- Glycolysis / Gluconeogenesis: 17, 21
- Oxidative Phosphorylation: 17, 24
- Histidine metabolism: 16, 20
- Murein Recycling: 15, 10
- Valine, leucine, and isoleucine metabolism: 15, 11
- Membrane Lipid Metabolism: 13, 14
- Threonine and Lysine Metabolism: 13, 17
- Pentose phosphate pathway: 13, 12
- Transport, Outer Membrane: 12, 6
- Cysteine Metabolism: 11, 17
- Murein Biosynthesis: 11, 4
- PHAs Metabolism: 10, 1
- Glycine and Serine Metabolism: 10, 9
- Citric Acid Cycle: 9, 6
- Pyruvate metabolism: 9, 9
- Nitrogen metabolism: 9, 7
- Methionine Metabolism: 8, 9
- Alanine and Aspartate Metabolism: 7, 9
- Lysine metabolism: 6, 4
- Folate Metabolism: 6, 5
- Reactions with no subsystem: 6, 6
- 4 hydroxyphenylacetate catabolism: 5, 1
- Amino acids and related molecules: 5, 6
- Fatty Acid Metabolism: 5, 1
- Methylglyoxal Metabolism: 4, 8
- Carbohydrates and related molecules: 4, 2
- Aromatic Acid Breakdown: 3, 2
- Butanoate metabolism: 3, 2
- Lysine biosynthesis: 3, 1
- Respiratory chain: 3, 2
- Vitamins and Cofactor Biosynthesis: 3, 3
- Purine metabolism: 3, 1
- Nucleotides and nucleic acids: 3, 5
- Fatty acid activation: 3, 1
- Galactose metabolism: 3, 0
- Glutamate metabolism: 3, 5
- Glycine, serine, alanine, and threonine metabolism: 3, 2
- Anaplerotic Reactions: 3, 3
- Tyrosine metabolism: 2, 1
- Nucleotide Metabolism: 2, 2
- Nucleotides: 2, 3
- TCA cycle: 2, 1
- Glycerolipid metabolism: 2, 3
- Aromatic Compound degradation: 2, 0
- Other Amino Acid Metabolism: 2, 2
- Pyrimidine metabolism: 2, 2
- Secondary transporters: 2, 0
- Folate biosynthesis: 2, 2
- Riboflavin metabolism: 2, 2
- Central Metabolism: 2, 3
- Glyoxylate Metabolism: 2, 1
- Glutathione metabolism: 2, 3
- NAD Metabolism: 2, 1
- Biomass and maintenance functions: 2, 2
- Respiration: 2, 2
- Pentose and glucuronate interconversions: 2, 1
- Glycogen and sucrose metabolism: 2, 1
- Purine metabolism (De novo): 1, 2
- Stickland Reaction: 1, 0
- Alternate Carbon and Nitrogen source, Amines and Polyamines Metabolism: 1, 0
- ROS Detoxification: 1, 1
- UTP/CTP de novo Synthesis: 1, 0
- Methane metabolism: 1, 2
- Phosphate and sulfur: 1, 0
- Energy Metabolism: 1, 0
- Membrane bioenergetics: 1, 1
- Glycolysis: 1, 2
- Membrane Metabolism: 1, 0
- Putative Transporters: 1, 1
- Glyoxylate and dicarboxylate metabolism: 1, 0
- Calvin cycle/Pentose phosphate pathway: 1, 1
- Citrate cycle (TCA cycle): 1, 1
- Starch and sucrose metabolism: 1, 1
- Polyprenyl Metabolism: 1, 1
- Wood Ljungadhl Pathway: 1, 0
- Channel-type facilitator: 1, 0
- Other: 1, 0
- Nitrite metabolism: 1, 1
- Arabinogalactan biosynthesis: 1, 1
- Amino Acid Metabolism: 1, 1
- Vitamin B6 metabolism: 1, 1
- Pyridoxine Metabolism: 1, 1
- Alternate Carbon source: 1, 0
- Fructose and mannose metabolism: 1, 1
- Oxidoreduction of electron transfer metabolites: 1, 1
- Sulfur metabolism: 1, 0
- Cofactor and Prosthetic Group Metabolism: 1, 3
- Tryptophan metabolism: 1, 2

Biomass reaction Biomass reaction: 0.000215957 10-Formyltetrahydrofolate + 0.497466 L-Alanine + 0.000215957 S-Adenosyl-L-methionine + 0.286451 L-Arginine + 0.233442 L-Asparagine + 0.233442 L-Aspartate + 52.4155 ATP + 0.00504062 Calcium + 0.00504062 Chloride + 0.000557809 Coenzyme A + 9.68419e-05 Co2+ + 0.129292 CTP + 0.000686609 Cu2+ + 0.0886878 L-Cysteine + 0.0253397 DATP + 0.0261638 DCTP + 0.0261638 DGTP + 0.0253397 DTTP + 0.000215957 Flavin adenine dinucleotide oxidized + 0.00650293 Fe2+ + 0.00756142 Fe3+ + 0.254849 L-Glutamine + 0.254849 L-Glutamate + 0.59329 Glycine + 0.208303 GTP + 47.0666 H2O + 0.0917461 L-Histidine + 0.281354 L-Isoleucine + 0.189029 Potassium + 0.436303 L-Leucine + 0.332324 L-Lysine + 0.148832 L-Methionine + 0.00840103 Magnesium + 0.000215957 5,10-Methylenetetrahydrofolate + 0.000669178 Mn2+ + 9.68419e-05 Menaquinol 8 + 0.00177318 Nicotinamide adenine dinucleotide + 0.000432883 Nicotinamide adenine dinucleotide phosphate + 0.179414 L-Phenylalanine + 0.214074 L-Proline + 0.000215957 Pyridoxal 5'-phosphate + 0.000215957 Riboflavin + 0.208977 L-Serine + 0.004201 Sulfate + 0.000215957 5,6,7,8-Tetrahydrofolate + 0.000215957 Thiamine diphosphate + 0.245675 L-Threonine + 0.0550478 L-Tryptophan + 0.133541 L-Tyrosine + 0.0968419 Undecaprenyl-diphospho-N-acetylmuramoyl-(N-acetylglucosamine)-L-ala-D-glu-meso-2,6-diaminopimeloyl-D-ala-D-ala + 0.139553 UTP + 0.409798 L-Valine + 0.000330231 Zinc => 52.2462 ADP + 52.2462 H+ + 52.242 Phosphate + 0.749462 Diphosphate